# Bacterial invasion of epithelial cells - Erwinia amylovora ATCC 49946
KEGG pathway eay05100
Organism: Erwinia amylovora ATCC 49946 (Prokaryotes > Bacteria > Enterobacteria > Erwinia)
Projected from a reference pathway through KEGG orthologs, so not all of it need apply to this organism.
Class: Human Diseases > Infectious disease: bacterial

## Genes
  EAM_1085: putative surface protein [K13730]
  EAM_0301: putative invasin [K13735]
  EAM_1572: type III secretion system protein [K13287]
  EAM_2652: type III effector protein [K13287]
  EAM_1570: type III secretion system protein [K13285]
  EAM_2654: type III secretion system protein [K13285]
